Organism: Saccharothrix australiensis. Proteins placed by automatic annotation (unreviewed entries).

Sub-pathway: isocitrate from oxaloacetate
Step 1 of 2: citrate synthase (unknown stereospecificity) (EC 2.3.3.16); citrate (Si)-synthase (EC 2.3.3.1). Genes: C8E97_0867 (A0A495VUI0)
  oxaloacetate + acetyl-CoA + H2O = citrate + CoA + H(+) [RHEA:16845]
Step 2 of 2: aconitate hydratase (EC 4.2.1.3). Genes: C8E97_4677 (A0A495W3C8)
  citrate = D-threo-isocitrate [RHEA:10336]

Sub-pathway: succinyl-CoA from 2-oxoglutarate (dehydrogenase route)
Step 1 of 1: dihydrolipoyllysine-residue succinyltransferase (EC 2.3.1.61); oxoglutarate dehydrogenase (succinyl-transferring) (EC 1.2.4.2). Genes: C8E97_6137 (A0A495W8E6)
  N(6)-[(R)-dihydrolipoyl]-L-lysyl-[protein] + succinyl-CoA = N(6)-[(R)-S(8)-succinyldihydrolipoyl]-L-lysyl-[protein] + CoA [RHEA:15213]
  N(6)-[(R)-lipoyl]-L-lysyl-[protein] + 2-oxoglutarate + H(+) = N(6)-[(R)-S(8)-succinyldihydrolipoyl]-L-lysyl-[protein] + CO2 [RHEA:12188]

Sub-pathway: succinate from succinyl-CoA (ligase route)
Step 1 of 1: succinate--CoA ligase (ADP-forming) (EC 6.2.1.5); succinate--CoA ligase (GDP-forming) (EC 6.2.1.4). Genes: sucD (C8E97_6376, A0A495W7C8), sucC (C8E97_6377, A0A495W7K3)
  succinate + ATP + CoA = succinyl-CoA + ADP + phosphate [RHEA:17661]
  GTP + succinate + CoA = succinyl-CoA + GDP + phosphate [RHEA:22120]

Sub-pathway: fumarate from succinate (eukaryal route)
Step 1 of 1: succinate dehydrogenase (EC 1.3.5.1). Genes: C8E97_6321 (A0A495W7Z5)
  a quinone + succinate = fumarate + a quinol [RHEA:40523]

Sub-pathway: (S)-malate from fumarate
Step 1 of 1: fumarate hydratase (EC 4.2.1.2). Genes: fumC (C8E97_1102, A0A495VT61)
  (S)-malate = fumarate + H2O [RHEA:12460]

Not placed at a step:
Other members. Genes: C8E97_0853 (A0A495VV31)

Pathway: tricarboxylic acid cycle (carbohydrate metabolism) in Saccharothrix australiensis.
